PpGpp biosynthesis in Streptomyces coryli

Class: Purine metabolism. Proteins placed by automatic annotation (unreviewed entries).

Sub-pathway: ppGpp from GTP
Step 1 of 2: GTP diphosphokinase (EC 2.7.6.5). Genes: G5C51_04035 (A0A6G4TUD8)
  GTP + ATP = guanosine 3'-diphosphate 5'-triphosphate + AMP [RHEA:22088]
